Cellular respiration > oxidative phosphorylation > NADH dehydrogenase complex > non-core modules > beta subcomplex > component NDUFB3
Oropetium thomaeum, MapMan bin assignment (PLAZA 5.0)

Identifier: 2.4.1.4.2.3
Parent bin: Cellular respiration > oxidative phosphorylation > NADH dehydrogenase complex > non-core modules > beta subcomplex

Genes assigned to this bin (1):
- Ot_Chr1_gn32017
